Vibrio sp. SCSIO 43186
======================

Carbohydrate-active enzymes of this genome, by CAZy family (locus or protein name [GenBank protein]).
Taxonomy ID: 2822843
Lineage: cellular organisms; Bacteria; Pseudomonadati; Pseudomonadota; Gammaproteobacteria; Vibrionales; Vibrionaceae; Vibrio; unclassified Vibrio
Glycoside Hydrolases (GH) in 51 proteins; GlycosylTransferases (GT) in 38 proteins; Polysaccharide Lyases (PL) in 1 proteins; Carbohydrate Esterases (CE) in 3 proteins; Auxiliary Activitys (AA) in 2 proteins; Carbohydrate-Binding Modules (CBM) in 19 proteins

GH1
  J8Z27_15630 (AscB) [USD35362.1]
GH3
  J8Z27_16005 [USD35369.1]
  J8Z27_02580 (NagZ) [USD33020.1]
  J8Z27_17375 [USD35070.1]
GH4
  J8Z27_02905 [USD33076.1]
GH5
  J8Z27_02945 [USD33084.1]
GH9
  J8Z27_12620 [USD32081.1]
GH13
  J8Z27_17660 [USD35124.1]
  J8Z27_11525 (TreC) [USD31874.1]
  J8Z27_21070 [USD34515.1]
  J8Z27_20570 [USD34425.1]
  J8Z27_16170 [USD34856.1]
  J8Z27_17210 [USD35040.1]
  J8Z27_17340 [USD35063.1]
  J8Z27_17385 [USD35072.1]
GH18+CBM5
  J8Z27_21595 [USD34616.1]
GH18+CBM73
  J8Z27_18350 [USD35248.1]
GH19+CBM5
  J8Z27_03265 [USD33146.1]
GH20
  J8Z27_03520 [USD33191.1]
  J8Z27_12630 [USD32083.1]
GH23
  J8Z27_02620 (SltY) [USD33028.1]
  J8Z27_02655 [USD33034.1]
  J8Z27_10745 [USD31744.1]
  J8Z27_03450 (MltF) [USD33178.1]
  J8Z27_01900 (MltC) [USD32887.1]
GH23+CBM50+CBM50+CBM50
  J8Z27_11630 [USD31895.1]
GH32
  J8Z27_10245 [USD31654.1]
  J8Z27_17335 [USD35393.1]
GH36
  J8Z27_04670 [USD33408.1]
GH38
  J8Z27_10380 [USD31679.1]
  J8Z27_16165 [USD34855.1]
GH63
  J8Z27_17380 [USD35071.1]
GH65
  J8Z27_17315 [USD35059.1]
GH73
  J8Z27_11060 (FlgJ) [USD31787.1]
GH77
  J8Z27_15980 (MalQ) [USD34826.1]
GH92
  J8Z27_14935 [USD32470.1]
  J8Z27_14930 [USD32469.1]
  J8Z27_14925 [USD32468.1]
GH94
  J8Z27_12635 [USD32084.1]
GH102
  J8Z27_03190 (MltA) [USD33131.1]
GH103
  J8Z27_10185 [USD31643.1]
GH171
  J8Z27_16010 [USD34830.1]
GHnc
  J8Z27_23135 [USD35517.1]
  J8Z27_07825 [USD34047.1]
  J8Z27_13320 [USD34097.1]
  J8Z27_04600 (MltG) [USD33395.1]
  J8Z27_11450 [USD31863.1]
GT1
  J8Z27_02125 [USD32931.1]
GT2
  J8Z27_08715 [USD31368.1]
  J8Z27_08125 [USD31261.1]
  J8Z27_09605 [USD31531.1]
  J8Z27_00720 [USD32688.1]
  J8Z27_00675 [USD32679.1]
  J8Z27_00885 [USD32719.1]
GT4
  J8Z27_08090 [USD31254.1]
  J8Z27_08080 [USD31252.1]
  J8Z27_08120 [USD31260.1]
  J8Z27_08085 [USD31253.1]
  J8Z27_21030 [USD35437.1]
  J8Z27_21005 [USD35436.1]
  J8Z27_00770 (fragment) [USD33979.1]
GT5
  J8Z27_10025 (GlgA) [USD31612.1]
GT9
  J8Z27_00670 [USD32678.1]
  J8Z27_00680 [USD32680.1]
  J8Z27_00750 (WaaF) [USD32694.1]
GT19
  J8Z27_11675 (LpxB) [USD31904.1]
GT25
  J8Z27_00760 [USD32696.1]
  J8Z27_00725 [USD32689.1]
GT26
  J8Z27_20995 (fragment) [USD35435.1]
GT28
  J8Z27_12145 (MurG) [USD31993.1]
GT30
  J8Z27_00735 (WaaA) [USD32691.1]
GT32
  J8Z27_00740 [USD32692.1]
GT35
  J8Z27_15975 [USD34825.1]
GT51
  J8Z27_12685 (MrcB) [USD32093.1]
  J8Z27_14355 [USD32375.1]
GT100
  J8Z27_00865 (fragment) [USD32715.1]
GT119
  J8Z27_11445 (RodA) [USD31862.1]
  J8Z27_12150 (FtsW) [USD31994.1]
GT121
  J8Z27_00765 [USD32697.1]
  J8Z27_20460 [USD34403.1]
  J8Z27_08100 [USD31256.1]
GTnc
  J8Z27_08110 [USD31258.1]
  J8Z27_00745 [USD32693.1]
  J8Z27_00875 [USD32717.1]
  J8Z27_00805 [USD32704.1]
PLnc
  J8Z27_20985 [USD34502.1]
CE4
  J8Z27_21905 (PuuE) [USD34676.1]
CE9
  J8Z27_03545 (NagA) [USD33196.1]
CE11
  J8Z27_12120 (LpxC) [USD31988.1]
AA10
  J8Z27_19175 [USD34165.1]
AA10+CBM5
  J8Z27_09535 [USD31517.1]
CBM5+CBM5
  J8Z27_16085 [USD34842.1]
CBM5+CBM73+GH18
  J8Z27_11855 [USD31939.1]
CBM12
  J8Z27_09580 [USD31526.1]
CBM13
  J8Z27_07580 [USD33937.1]
CBM41+CBM48+GH13+GH13
  J8Z27_16910 (PulA) [USD34989.1]
CBM48+GH13
  J8Z27_20970 (GlgX) [USD34499.1]
  J8Z27_15985 (GlgB) [USD34827.1]
CBM50
  J8Z27_12990 (NlpD) [USD32145.1]
  J8Z27_17700 [USD35131.1]
  J8Z27_16825 [USD35384.1]
CBM50+CBM50+CBM50
  J8Z27_01465 [USD32813.1]
CBM73
  J8Z27_09595 [USD31529.1]